Polypeptide chain elongation in Thermoleophilum album

Class: Protein biosynthesis. Proteins placed by automatic annotation (unreviewed entries).

Other members. Genes: efp (SAMN02745716_1535, A0A1H6FWM1)
